Organism: Bacillus safensis. Proteins placed by automatic annotation (unreviewed entries).

Member: beta-ketoacyl-[acyl-carrier-protein] synthase III (EC 2.3.1.180); branched-chain beta-ketoacyl-[acyl-carrier-protein] synthase (EC 2.3.1.300). Genes: fabHA (FX981_00422, A0A0M2EIV3)
  malonyl-[ACP] + acetyl-CoA + H(+) = 3-oxobutanoyl-[ACP] + CO2 + CoA [RHEA:12080]
  2-methylpropanoyl-CoA + malonyl-[ACP] + H(+) = 4-methyl-3-oxopentanoyl-[ACP] + CO2 + CoA [RHEA:42268]
  butanoyl-CoA + malonyl-[ACP] + H(+) = 3-oxohexanoyl-[ACP] + CO2 + CoA [RHEA:42248]
  hexanoyl-CoA + malonyl-[ACP] + H(+) = 3-oxooctanoyl-[ACP] + CO2 + CoA [RHEA:42256]
  3-methylbutanoyl-CoA + malonyl-[ACP] + H(+) = 5-methyl-3-oxohexanoyl-[ACP] + CO2 + CoA [RHEA:42272]
  propanoyl-CoA + malonyl-[ACP] + H(+) = 3-oxopentanoyl-[ACP] + CO2 + CoA [RHEA:42244]
  (2S)-2-methylbutanoyl-CoA + malonyl-[ACP] + H(+) = (4S)-4-methyl-3-oxohexanoyl-[ACP] + CO2 + CoA [RHEA:42276]
  heptanoyl-CoA + malonyl-[ACP] + H(+) = 3-oxononanoyl-[ACP] + CO2 + CoA [RHEA:42260]
  pentanoyl-CoA + malonyl-[ACP] + H(+) = 3-oxoheptanoyl-[ACP] + CO2 + CoA [RHEA:42252]
Member: 3-oxoacyl-[acyl-carrier-protein] reductase (EC 1.1.1.100). Genes: fabG_7 (FX981_03822, A0A0M2EDN0)
  a (3R)-hydroxyacyl-[ACP] + NADP(+) = a 3-oxoacyl-[ACP] + NADPH + H(+) [RHEA:17397]
Member: beta-ketoacyl-[acyl-carrier-protein] synthase I (EC 2.3.1.41); beta-ketoacyl-[acyl-carrier-protein] synthase II (EC 2.3.1.179). Genes: fabF_1 (FX981_00421, A0A498TY94), fabF_2 (FX981_01308, A0A5C0WEL9)
  a fatty acyl-[ACP] + malonyl-[ACP] + H(+) = a 3-oxoacyl-[ACP] + holo-[ACP] + CO2 [RHEA:22836]
  (9Z)-hexadecenoyl-[ACP] + malonyl-[ACP] + H(+) = 3-oxo-(11Z)-octadecenoyl-[ACP] + holo-[ACP] + CO2 [RHEA:55040]
Other members. Genes: acpA (FX981_03821, A0A0M2ECV4), accB (FX981_03116, A0A5C0WKK8)

Pathway: fatty acid biosynthesis (lipid metabolism) in Bacillus safensis.
